Pathway: Pyruvate metabolism - Cercospora beticola
KEGG pathway cbet00620
Organism: Cercospora beticola (Eukaryotes > Fungi > Ascomycetes > Dothideomycetes)
Projected from a reference pathway through KEGG orthologs, so not all of it need apply to this organism.
Class: Metabolism > Carbohydrate metabolism

Pyruvate oxidation, pyruvate => acetyl-CoA (module M00307, complete in this genome):
1) Pyruvate + Thiamin diphosphate => 2-(alpha-Hydroxyethyl)thiamine diphosphate. Pyruvate + Thiamin diphosphate <=> 2-(alpha-Hydroxyethyl)thiamine diphosphate + CO2 (R00014, EC 1.2.4.1). Catalysed by pyruvate dehydrogenase E1 component subunit alpha: CB0940_08574; pyruvate dehydrogenase E1 component subunit beta: CB0940_06149.
2) 2-(alpha-Hydroxyethyl)thiamine diphosphate + Enzyme N6-(lipoyl)lysine <=> [Dihydrolipoyllysine-residue acetyltransferase] S-acetyldihydrolipoyllysine + Thiamin diphosphate (R03270, EC 1.2.4.1). Catalysed by pyruvate dehydrogenase E1 component subunit alpha: CB0940_08574; pyruvate dehydrogenase E1 component subunit beta: CB0940_06149.
3) [Dihydrolipoyllysine-residue acetyltransferase] S-acetyldihydrolipoyllysine <=> Acetyl-CoA + Enzyme N6-(dihydrolipoyl)lysine. Acetyl-CoA + Enzyme N6-(dihydrolipoyl)lysine <=> CoA + [Dihydrolipoyllysine-residue acetyltransferase] S-acetyldihydrolipoyllysine (R02569, EC 2.3.1.12). Catalysed by pyruvate dehydrogenase E2 component (dihydrolipoyllysine-residue acetyltransferase): CB0940_03295.
  Alternative to steps 1-3: Pyruvate => Acetyl-CoA. Pyruvate + CoA + NAD+ <=> Acetyl-CoA + CO2 + NADH + H+ (R00209, EC 1.2.1.104). Catalysed by pyruvate dehydrogenase E1 component subunit alpha: CB0940_08574; pyruvate dehydrogenase E1 component subunit beta: CB0940_06149; dihydrolipoyl dehydrogenase: CB0940_10101; pyruvate dehydrogenase E2 component (dihydrolipoyllysine-residue acetyltransferase): CB0940_03295.
4) Enzyme N6-(dihydrolipoyl)lysine <=> Enzyme N6-(lipoyl)lysine. Enzyme N6-(dihydrolipoyl)lysine + NAD+ <=> Enzyme N6-(lipoyl)lysine + NADH + H+ (R07618, EC 1.8.1.4). Catalysed by dihydrolipoyl dehydrogenase: CB0940_10101.

Further reactions:
  (S)-Malate <=> Pyruvate + CO2. (S)-Malate + NADP+ <=> Pyruvate + CO2 + NADPH + H+ (R00216, EC 1.1.1.40). Catalysed by malate dehydrogenase (oxaloacetate-decarboxylating)(NADP+): CB0940_10059.
  Acetyl phosphate <=> Acetate. ATP + Acetate <=> ADP + Acetyl phosphate (R00315, EC 2.7.2.1). Catalysed by acetate kinase: CB0940_08424.
  Oxaloacetate <=> (S)-Malate. (S)-Malate + NAD+ <=> Oxaloacetate + NADH + H+ (R00342, EC 1.1.1.37). Catalysed by malate dehydrogenase: CB0940_03570, CB0940_09126.
  Phosphoenolpyruvate => Pyruvate. ATP + Pyruvate <=> ADP + Phosphoenolpyruvate (R00200, EC 2.7.1.40). Catalysed by pyruvate kinase: CB0940_01879.
  Acetyl phosphate => Acetate. Acetyl phosphate + H2O <=> Acetate + Orthophosphate (R00317, EC 3.6.1.7). Catalysed by acylphosphatase: CB0940_10684.
  Acetyl-CoA => Acetate. Acetyl-CoA + H2O <=> CoA + Acetate (R00227, EC 3.1.2.1). Catalysed by acetyl-CoA hydrolase: CB0940_03647.
  Acetate <=> Acetyl adenylate. ATP + Acetate <=> Diphosphate + Acetyl adenylate (R00316, EC 6.2.1.1). Catalysed by acetyl-CoA synthetase: CB0940_00307, CB0940_08420.
  Acetyl adenylate <=> Acetyl-CoA. Acetyl adenylate + CoA <=> AMP + Acetyl-CoA (R00236, EC 6.2.1.1). Catalysed by acetyl-CoA synthetase: CB0940_00307, CB0940_08420.
  Acetyl-CoA => Acetoacetyl-CoA. 2 Acetyl-CoA <=> CoA + Acetoacetyl-CoA (R00238, EC 2.3.1.9). Catalysed by acetyl-CoA C-acetyltransferase: CB0940_04233, CB0940_07848.
  Acetyl-CoA => (R)-2-Hydroxybutane-1,2,4-tricarboxylate. Acetyl-CoA + H2O + 2-Oxoglutarate <=> (R)-2-Hydroxybutane-1,2,4-tricarboxylate + CoA (R00271, EC 2.3.3.14). Catalysed by homocitrate synthase: CB0940_11003.
  Acetyl-CoA => (S)-Malate. (S)-Malate + CoA <=> Acetyl-CoA + H2O + Glyoxylate (R00472, EC 2.3.3.9). Catalysed by malate synthase: CB0940_01505.
  Acetyl-CoA => Malonyl-CoA. ATP + Acetyl-CoA + HCO3- <=> ADP + Orthophosphate + Malonyl-CoA (R00742, EC 6.4.1.2). Catalysed by acetyl-CoA carboxylase / biotin carboxylase 1: CB0940_08287.
  Acetyl-CoA => alpha-Isopropylmalate. alpha-Isopropylmalate + CoA <=> Acetyl-CoA + 3-Methyl-2-oxobutanoic acid + H2O (R01213, EC 2.3.3.13). Catalysed by 2-isopropylmalate synthase: CB0940_02416.
  (R)-Lactate => Pyruvate. (R)-Lactate + 2 Ferricytochrome c <=> Pyruvate + 2 Ferrocytochrome c + 2 H+ (R00197, EC 1.1.2.4). Catalysed by D-lactate dehydrogenase (cytochrome): CB0940_07916, CB0940_08084.
  Pyruvate => (R)-Lactate. Pyruvate + (R)-2-Hydroxyglutarate <=> (R)-Lactate + 2-Oxoglutarate (R11593, EC 1.1.99.40). Catalysed by (R)-2-hydroxyglutarate---pyruvate transhydrogenase: CB0940_09722.
  Oxaloacetate <=> Phosphoenolpyruvate. ATP + Oxaloacetate <=> ADP + Phosphoenolpyruvate + CO2 (R00341, EC 4.1.1.49). Catalysed by phosphoenolpyruvate carboxykinase (ATP): CB0940_01758.
  Phosphoenolpyruvate => Pyruvate. Nucleoside triphosphate + Pyruvate <=> NDP + Phosphoenolpyruvate (R02320, EC 2.7.1.40). Catalysed by pyruvate kinase: CB0940_01879.
  (S)-Malate <=> Fumarate. (S)-Malate <=> Fumarate + H2O (R01082, EC 4.2.1.2). Catalysed by fumarate hydratase, class II: CB0940_00241.
  (S)-Lactate => Pyruvate. (S)-Lactate + 2 Ferricytochrome c <=> Pyruvate + 2 Ferrocytochrome c + 2 H+ (R00196, EC 1.1.2.3). Catalysed by L-lactate dehydrogenase (cytochrome): CB0940_02682, CB0940_05104, CB0940_05499, CB0940_05901, CB0940_07874, CB0940_08557.
  (S)-Lactate => Acetate. (S)-Lactate + Oxygen <=> Acetate + CO2 + H2O (R00319, EC 1.13.12.4). Catalysed by lactate 2-monooxygenase: CB0940_06952.
  (S)-Lactate <=> Pyruvate. (S)-Lactate + NAD+ <=> Pyruvate + NADH + H+ (R00703, EC 1.1.1.27). Catalysed by L-lactate dehydrogenase: CB0940_07988.
  Ethanol <=> Acetaldehyde. Ethanol + NADP+ <=> Acetaldehyde + NADPH + H+ (R00746, EC 1.1.1.2). Catalysed by alcohol dehydrogenase (NADP+): CB0940_00217, CB0940_00596, CB0940_04775, CB0940_06283, CB0940_07977, CB0940_08406.
  Acetaldehyde <=> Acetate. Acetaldehyde + NAD+ + H2O <=> Acetate + NADH + H+ (R00710, EC 1.2.1.3). Catalysed by aldehyde dehydrogenase (NAD+): CB0940_00914, CB0940_05132, CB0940_06012, CB0940_06734, CB0940_07045, CB0940_07665, CB0940_09080, CB0940_09793.
  Ethanol <=> Acetaldehyde. Ethanol + NAD+ <=> Acetaldehyde + NADH + H+ (R00754, EC 1.1.1.1). Catalysed by S-(hydroxymethyl)glutathione dehydrogenase / alcohol dehydrogenase: CB0940_00414; alcohol dehydrogenase, propanol-preferring: CB0940_00286, CB0940_00597, CB0940_01479, CB0940_01584, CB0940_05532, CB0940_07266, CB0940_10382, CB0940_10769.
  (R)-S-Lactoylglutathione => (R)-Lactate. (R)-S-Lactoylglutathione + H2O <=> Glutathione + (R)-Lactate (R01736, EC 3.1.2.6). Catalysed by hydroxyacylglutathione hydrolase: CB0940_02720.
  (R)-S-Lactoylglutathione <=> Methylglyoxal. (R)-S-Lactoylglutathione <=> Glutathione + Methylglyoxal (R02530, EC 4.4.1.5). Catalysed by lactoylglutathione lyase: CB0940_01105.

Modules complete in this genome:
  Pyruvate oxidation, pyruvate => acetyl-CoA (M00307)
